traumatin and (Z)-3-hexen-1-yl acetate biosynthesis

Organism: Olea europaea var. sylvestris
Source: Oeuropaea_sylvestrisCyc enzyme list, placed on PMN pathways by enzyme name (computationally predicted pathway/genome database)

Steps:
1. dioxygen + α-linolenate => 13(S)-HPOTE (EC 1.13.11.12; RXN-1321)
   enzyme: linolenate 13S-lipoxygenase, encoded by Oeu011095.1, Oeu000403.1, Oeu020848.1, Oeu055817.1, Oeu055816.1, Oeu020308.1, Oeu049157.2
2. 13(S)-HPOTE => (9Z)-12-oxo-dodec-9-enoate + (Z)-3-hexanal (EC 4.2.1.M19, 4.2.1.M17; RXN-1345)
   enzyme: 13-HPOTE lyase, encoded by Oeu019005.1
3. (Z)-3-hexanal => (E)-2-hexenal (RXN-1346; spontaneous)
4. (E)-2-hexenal + NADPH + H+ => (E)-2-hexenol + NADP+ (EC 1.1.1.2; RXN-12299)
   enzyme: trans-2-hexenal reductase, encoded by Oeu020988.1, Oeu035806.1, Oeu013146.1, Oeu022473.1, Oeu059241.1, Oeu027736.1, Oeu029688.1, Oeu029689.1, Oeu007805.1, Oeu029307.1, Oeu030560.6
5. (Z)-3-hexanal + NADH + H+ => (Z)-hex-3-en-ol + NAD+ (RXN-1347)
   no enzyme is linked to this step in the database
   follows step 2
6. acetyl-CoA + (Z)-hex-3-en-ol => (3Z)-hex-3-en-1-yl acetate + coenzyme A (EC 2.3.1.195; RXN-11852)
   no enzyme is linked to this step in the database
7. linoleate + dioxygen => (13S)-HPODE (EC 1.13.11.12; LIPOXYGENASE-RXN)
   enzyme: linoleate 13S-lipoxygenase, encoded by Oeu011095.1, Oeu000403.1, Oeu020848.1, Oeu055817.1, Oeu055816.1, Oeu020308.1, Oeu049157.2
8. (13S)-HPODE => (9Z)-12-oxo-dodec-9-enoate + 1-hexanal (EC 4.2.1.M19, 4.2.1.M17; HYDROHEX-RXN)
   enzyme: 13-HPODE lyase, encoded by Oeu019005.1
9. (9Z)-12-oxo-dodec-9-enoate => traumatin (RXN-1349)
   no enzyme is linked to this step in the database
   follows step 2

Genes (19): Oeu011095.1, Oeu000403.1, Oeu020848.1, Oeu055817.1, Oeu055816.1, Oeu020308.1, Oeu049157.2, Oeu019005.1, Oeu020988.1, Oeu035806.1, Oeu013146.1, Oeu022473.1, Oeu059241.1, Oeu027736.1, Oeu029688.1, Oeu029689.1, Oeu007805.1, Oeu029307.1, Oeu030560.6

Identifier: PWY-5410
Synonyms: 13-lipoxygenase and 13-hydroperoxide lyase pathway; 13-LOX and 13-HPL pathway
Pathway class: Fatty Acid Derivative Biosynthesis
Evidence in the reference record: experimental
References: PMID 1221977, 11828481, 7567995, 9701595

Summary (from the reference record of this pathway):
Lipoxygenases (LOX) are ubiquitous enzymes in eukaryotes. Depending on the positional specificities, they are further classified as 9-LOX and 13-LOX, converting poly unsaturated fatty acids to 9-hydroperoxides and 13-hydroperoxides, respectively. In plants, most reported LOXs are 13-LOXs, which is important in the biosynthesis of the plant hormone jasmonic acid (jasmonic acid biosynthesis). The hydroperoxide intermediates can be converted to aldehydes and oxoacids by hydroperoxide lyases (HPL). HPLs are divided into two groups, 9-HPL and 13-HPL, depending on their substrate preferences, either being 9-hydroperoxides, or 13-hydroperoxides. 13-HPL activity has been detected in many plants. It leads to the biosynthesis of the regulatory molecule traumatin (12-oxo-trans-10-dodecenoate). In addition, the aldehydes and alcohols produced by 13-HPL give the flavors and tastes to plants, such as the cucumber odor.
